A KEGG organism pathway
Organism: Plasmodium vivax (Eukaryotes > Protists > Alveolates > Apicomplexans)
Genes are placed on KEGG's reference pathway by orthology. The organism may not use every step.

Reactions
Succinate + Quinone => Fumarate + Hydroquinone. Quinone + Succinate <=> Hydroquinone + Fumarate (R02164, EC 1.3.5.1). Catalysed by succinate dehydrogenase (ubiquinone) flavoprotein subunit: PVX_111005; succinate dehydrogenase (ubiquinone) iron-sulfur subunit: PVX_123345.
Ubiquinone + Succinate <=> Ubiquinol + Fumarate (R13223, EC 1.3.5.1). Catalysed by succinate dehydrogenase (ubiquinone) flavoprotein subunit: PVX_111005; succinate dehydrogenase (ubiquinone) iron-sulfur subunit: PVX_123345.

Other genes on the map
PVX_099180: NADH dehydrogenase, putative [K03885; EC 1.6.5.9]
PVX_118520: ubiquinol cytochrome c oxidoreductase, putative [K00411; EC 7.1.1.8]
cytb (PlvioMp3): cytochrome b [K00412]
PVX_117325: cytochrome c1 precursor, putative [K00413]
PVX_085190: ubiquinol-cytochrome c reductase hinge protein, putative [K00416]
PVX_094835: ubiquinol-cytochrome c reductase, putative [K00417]
PVX_080280: cytochrome c oxidase assembly protein (heme A: farnesyltransferase), putative [K02257; EC 2.5.1.141]
PVX_244295: cytochrome c oxidase subunit III, truncated, putative [K02262]
cox3 (PlvioMp1): cytochrome oxidase subunit 3 [K02262]
cox1 (PlvioMp2): cytochrome oxidase subunit 1 [K02256; EC 7.1.1.9]
PVX_084995: cytochrome c oxidase subunit II precursor, putative [K02261]
PVX_099830: cytochrome c oxidase subunit, putative [K02265]
PVX_099845: hypothetical protein, conserved [K02267]
PVX_118645: cytochrome c oxidase assembly protein, putative [K02258]
PVX_084785: cytochrome c oxidase assembly protein, putative [K02259; EC 1.17.99.9]
PVX_111430: cytochrome c oxidase copper chaperone, putative [K02260]
PVX_086230: cytochrome c, putative [K08738]
PVX_122420: cytochrome c, putative [K08738]
PVX_002685: ATP synthase alpha chain, putative [K02132]
PVX_100735: ATP synthase beta chain, mitochondrial precursor, putative [K02133; EC 7.1.2.2]
PVX_122395: ATP synthase gamma chain, mitochondrial precursor, putative [K02136]
PVX_092970: hypothetical protein, conserved [K02134]
PVX_122980: ATP synthase epsilon chain, mitochondrial, putative [K02135]
PVX_122330: ATP synthase delta chain, mitochondrial, putative [K02137]
PVX_087835: ATP synthase lipid-binding protein, mitochondrial precursor, putative [K02128]
PVX_122430: vacuolar ATP synthase catalytic subunit A, putative [K02145; EC 7.1.2.2]
PVX_000935: vacuolar ATP synthase subunit b, putative [K02147]
PVX_081465: vacuolar ATP synthase subunit C, putative [K02148]
PVX_082995: vacuolar ATP synthase subunit D, putative [K02149]
PVX_086990: vacuolar ATP synthase subunit E, putative [K02150]
PVX_092600: vacuolar ATP synthase subunit F, putative [K02151]
PVX_116710: vacuolar ATP synthase subunit G, putative [K02152]
PVX_122165: hypothetical protein, conserved [K02144]
PVX_088205: vacuolar proton translocating ATPase subunit A, putative [K02154]
PVX_080285: vacuolar ATP synthetase, putative [K02155]
PVX_114705: vacuolar ATP synthase 21 kDa proteolipid subunit, putative [K03661]
PVX_117225: vacuolar ATP synthase subunit d, putative [K02146]
PVX_095420: inorganic pyrophosphatase, putative [K01507; EC 3.6.1.1]

This pathway is Oxidative phosphorylation - Plasmodium vivax.
KEGG pathway pvx00190
Class: Metabolism > Energy metabolism

Modules complete in this genome
Cytochrome bc1 complex respiratory unit (M00151)
